[NiFe] hydrogenase maturation in Mesorhizobium helmanticense

Class: Protein modification. Proteins placed by automatic annotation (unreviewed entries).

Member. Genes: hypF (C9427_32595, A0A2T4IKV9)
  C-terminal L-cysteinyl-[HypE protein] + carbamoyl phosphate + ATP + H2O = C-terminal S-carboxamide-L-cysteinyl-[HypE protein] + AMP + phosphate + diphosphate + H(+) [RHEA:55636]
